One subsystem of EMBL GEMs Methylohalobius crimeensis 10Ki, a genome-scale metabolic model of Methylohalobius crimeensis 10Ki: 6 reactions and 4 genes.
The model file names no subsystems; reactions are grouped by the subsystem or pathway that their identifiers have in BiGG, VMH, KEGG or MetaCyc, so a group may be only a fragment of its pathway.

reaction | equation | compartment | EC | gene rule | PMID
Lysine oxygenase | L-Lysine + O2 → CO2 + H+ + H2O + 5-Aminopentanamide | cytosol | 1.13.12.2 | - | -
APENTAMAH | H2O + 5-Aminopentanamide → 5-Aminopentanoate + Ammonia | cytosol | 3.5.1.30 | - | -
5-aminopentanoate:2-oxoglutarate aminotransferase | 2-Oxoglutarate + 5-Aminopentanoate ⇌ L-Glutamate + 5-Oxopentanoate | cytosol | 2.6.1.48 | WP_022948199.1 | -
Glutarate-semialdehyde:NAD+ oxidoreductase | H2O + NAD+ + 5-Oxopentanoate → 2 H+ + NADH + Glutarate | cytosol | 1.2.1.20 | WP_022948198.1 or WP_022950035.1 | -
Glutaryl-CoA synthetase | ATP + CoA + Glutarate → ADP + Phosphate + Glutaryl-CoA | cytosol | 6.2.1.6 | WP_022948247.1 | -
Glutaryl-CoA dehydrogenase (citosol) | FAD + H+ + Glutaryl-CoA → Crotonoyl-CoA + CO2 + FADH2 | cytosol | 1.3.99.7 | - | -

Subsystem: Lysine metabolism